3-deoxy-D-manno-octulosonate biosynthesis in Acidomonas methanolica NBRC 104435

Class: Carbohydrate biosynthesis. Proteins placed by automatic annotation (unreviewed entries).

Sub-pathway: 3-deoxy-D-manno-octulosonate from D-ribulose 5-phosphate
Step 2 of 3: 3-deoxy-8-phosphooctulonate synthase (EC 2.5.1.55). Genes: kdsA (Amme_005_106, A0A023D0Q3)
  D-arabinose 5-phosphate + phosphoenolpyruvate + H2O = 3-deoxy-alpha-D-manno-2-octulosonate-8-phosphate + phosphate [RHEA:14053]
